AGORA2 Lactobacillus kefiranofaciens ZW3: Reactions with no subsystem
Organism: Lactobacillus kefiranofaciens ZW3
1 reaction.

- 0.0030965 10-Formyltetrahydrofolate + 0.0030965 2-Demethylmenaquinone 8 + 0.0030965 5-Methyltetrahydrofolate + 0.0030965 acyl carrier protein + 0.025011 Peptidoglycan polymer (n subunits) + 0.0030965 Adenosylcobalamin + 0.42793 L-alanine + 0.0030965 S-Adenosyl-L-methionine + 0.2467 L-arginine + 0.20083 L-asparagine + 0.20083 L-aspartate + 40.1102 ATP + 0.0030965 calcium(2+) + 0.0030965 Chloride + 0.010648 cardiolipin (tetraoctadecanoyl, n-C18:0) + 0.010648 cardiolipin (14-methyl-hexadecanoyl, anteiso-C17) + 0.010648 cardiolipin (15-methyl-hexadecanoyl, iso-C17) + 0.0030965 CoA + 0.0030965 Co2+ + 0.084104 CTP + 0.0030965 Cu2+ + 0.076147 L-cysteine + 0.02006 dATP + 0.011985 dCTP + 0.011985 dGTP + DNA replication + 0.02006 dTTP + 0.0030965 FAD + 0.0030965 Fe2+ + 0.0030965 Fe3+ + 0.21909 L-glutamine + 0.21909 L-glutamate + 0.50987 Glycine + 0.001806 glycerol teichoic acid (n=45), linked, unsubstituted + 0.001806 glycerol teichoic acid (n=45), linked, D-ala substituted + 0.001806 glycerol teichoic acid (n=45), linked, glucose substituted + 0.0030965 Reduced glutathione + 0.13541 GTP + 35.5403 H2O + 0.079264 L-histidine + 0.2418 L-isoleucine + 0.0030965 potassium + 0.37539 L-leucine + 0.28544 L-lysine + 0.1278 L-methionine + 0.0030965 magnesium + 0.0030965 Mn2+ + 0.0030965 Menaquinone 8 + 0.0030965 NAD+ + 0.0030965 NADP+ + 0.010648 phosphatidylethanolamine (dioctadecanoyl, n-C18:0) + 0.010648 Phosphatidylethanolamine (14-methyl-hexadecanoyl, anteiso-C17) + 0.010648 Phosphatidylethanolamine (15-methyl-hexadecanoyl, iso-C17) + 0.010648 Phosphatidylglycerol (dioctadecanoyl, n-C18:0) + 0.010648 Phosphatidylglycerol (14-methyl-hexadecanoyl, anteiso-C17) + 0.010648 Phosphatidylglycerol (15-methyl-hexadecanoyl, iso-C17) + 0.15452 L-phenylalanine + 0.0030965 Protoheme + 0.18435 L-proline + Protein biosynthesis + 0.0030965 Putrescine + 0.0030965 Pyridoxal 5-phosphate + 0.0030965 Ubiquinone-8 + 0.0030965 Riboflavin + RNA transcription + 0.17946 L-serine + 0.0030965 Siroheme + 0.0030965 sulfate + 0.0030965 Spermidine + 0.001885 minor teichoic acid (acetylgalactosamine glucose phosphate, n=30) + 0.0030965 5,6,7,8-Tetrahydrofolate + 0.0030965 Thiamine diphosphate + 0.21107 L-threonine + 0.047202 L-tryptophan + 0.12068 L-tyrosine + 0.025011 Undecaprenyl diphosphate + 0.090832 UTP + 0.35223 L-valine + 0.0030965 Zinc => 0.025011 Peptidoglycan polymer (n-1 subunits) + 40 ADP + 0.0030965 apoprotein + Produced biomass + 0.0030965 Cobinamide + 0.0030965 5,6-Dimethylbenzimidazole + 40 H+ + 39.9969 phosphate + 0.48461 Diphosphate in the cytoplasm. bio1, no gene assigned.